L-cysteine biosynthesis in Massarina eburnea CBS 473.64

Class: Amino-acid biosynthesis. Proteins placed by automatic annotation (unreviewed entries).

Sub-pathway: L-cysteine from L-homocysteine and L-serine
Step 1 of 2: cystathionine beta-synthase (EC 4.2.1.22). Genes: P280DRAFT_433185 (A0A6A6RTU8)
  L-homocysteine + L-serine = L,L-cystathionine + H2O [RHEA:10112]
